Glucosinolate biosynthesis in Candidatus Methylomirabilis oxyfera
Subsystem of Path2Models BMID000000142314, a genome-scale metabolic model of Candidatus Methylomirabilis oxyfera. It holds 3 reactions and 2 genes.
The model assigns no subsystems; reactions are grouped by the KEGG pathway of their KEGG reaction, so a group may be only a fragment of its pathway. Arrows are two-way because the pipeline did not curate directions.

- 3-methyl-2-oxobutanoate + L-glutamate <=> L-valine zwitterion + 2-oxoglutarate in the intracellular. L-Valine:2-oxoglutarate aminotransferase (EC 2.6.1.42, 2.6.1.6), encoded by DAMO_2145 or DAMO_2785.
- 2-oxoglutarate + L-isoleucine zwitterion <=> (S)-3-methyl-2-oxovalerate + L-glutamate in the intracellular. L-Isoleucine:2-oxoglutarate aminotransferase (EC 2.6.1.42, 2.6.1.67), encoded by DAMO_2145 or DAMO_2785.
- 4-methyl-2-oxopentanoate + L-glutamate <=> L-leucine zwitterion + 2-oxoglutarate in the intracellular. L-Leucine:2-oxoglutarate aminotransferase (EC 2.6.1.42, 2.6.1.6, 2.6.1.67), encoded by DAMO_2145 or DAMO_2785.